Organism: Luteimonas aestuarii. Proteins placed by automatic annotation (unreviewed entries).

Sub-pathway: GMP from XMP (L-Gln route)
Step 1 of 1: GMP synthase (glutamine-hydrolyzing) (EC 6.3.5.2). Genes: guaA (E2F46_10545, A0A4R5TLE2)
  XMP + L-glutamine + ATP + H2O = GMP + L-glutamate + AMP + diphosphate + 2 H(+) [RHEA:11680]

Pathway: GMP biosynthesis (purine metabolism) in Luteimonas aestuarii.
